Organism: Vaccinium macrocarpon
Source: MapMan bin assignment (PLAZA 5.0)

Genes assigned to this bin (2):
- vmacro15813
- vmacro10117

MapMan bin: Coenzyme metabolism > iron-sulfur cluster assembly machinery > plastidial SUF system > assembly phase > SUF-BCD scaffold complex > component SUF-B
Identifier: 7.11.1.1.1.1
Parent bin: Coenzyme metabolism > iron-sulfur cluster assembly machinery > plastidial SUF system > assembly phase > SUF-BCD scaffold complex
